Path2Models BMID000000142267: Synthesis and degradation of ketone bodies
Organism: Modestobacter marinus
4 reactions and 8 genes.
The model assigns no subsystems; reactions are grouped by the KEGG pathway of their KEGG reaction, so a group may be only a fragment of its pathway. Arrows are two-way because the pipeline did not curate directions.

1. (R)-3-Hydroxybutanoate:NAD+ oxidoreductase (MNXR943_i), EC 1.1.1.30
   (R)-3-hydroxybutanoate + NAD(+) <=> H(+) + NADH(2-) + acetoacetate  (intracellular)
   Genes: MODMU_5225

2. (S)-3-hydroxy-3-methylglutaryl-CoA acetoacetate-lyase (acetyl-CoA-forming) (MNXR2984_i), EC 4.1.3.4
   acetoacetate + acetyl-CoA(4-) <=> (3S)-3-hydroxy-3-methylglutaryl-CoA(5-)  (intracellular)
   Genes: MODMU_5532

3. succinyl-CoA:acetoacetate CoA-transferase (MNXR3946_i), EC 2.8.3.5
   acetoacetate + succinyl-CoA(5-) <=> acetoacetyl-CoA(4-) + succinate(2-)  (intracellular)
   Genes: MODMU_4729 or MODMU_4730

4. Acetyl-CoA:acetyl-CoA C-acetyltransferase (MNXR341_i), EC 2.3.1.16, 2.3.1.9
   CoA + acetoacetyl-CoA(4-) <=> 2 acetyl-CoA(4-)  (intracellular)
   Genes: MODMU_0323 or MODMU_0982 or MODMU_4009 or MODMU_4520

Genes: MODMU_0323, MODMU_0982, MODMU_4009, MODMU_4520, MODMU_5532, MODMU_5225, MODMU_4729, MODMU_4730